Pathway: Mannose type O-glycan biosynthesis - Metarhizium acridum
KEGG pathway maw00515
Organism: Metarhizium acridum (Eukaryotes > Fungi > Ascomycetes > Sordariomycetes)
Genes are placed on KEGG's reference pathway by orthology. The organism may not use every step.
Class: Metabolism > Glycan biosynthesis and metabolism

[Reactions]
  Dolichyl phosphate D-mannose + [Protein]-L-serine => (Man)1 (Ser/Thr)1. Dolichyl phosphate D-mannose + [Protein]-L-serine <=> Dolichyl phosphate + G13027 (R07620, EC 2.4.1.109). Catalysed by dolichyl-phosphate-mannose-protein mannosyltransferase: PMT4_1 (19247379), PMT1_1 (19252921), PMT2_1 (90961324), PMT1_2 (90964222).
